# Plasmalogen Synthesis (SMP0087357, PW088376)

Organism: Rattus norvegicus
Category: Metabolite Pathway / Metabolic
Propagated by homology from SMP0000479

## Description
Plasmalogens are a class of phospholipids found in animals. Plasmalogens are thought to influence membrane dynamics and fatty acid levels, while also having roles in intracellular signalling and as antioxidants. Plasmalogens consist of a glycerol backbone with an vinyl-ether-linked alkyl chain at the sn-1 position, an ester-linked long-chain fatty acid at the sn-2 position, and a head group attached to the sn-3 position through a phosphodiester linkage. It is the vinyl-ether-linkage that separates plasmalogens from other phospholipids. Plasmalogen biosynthesis begins in the peroxisomes, where the integral membrane protein dihydroxyacetone phosphate acyltransferase (DHAPAT) catalyzes the esterification of the free hydroxyl group of dihydroxyacetone phosphate (DHAP) with a molecule any of long chain acyl CoA. Next, alkyl-DHAP synthase, a peroxisomal enzyme associated with DHAPAT, replaces the fatty acid on the DHAP with a long chain fatty alcohol. The third step of plasmalogen biosynthesis is catalyzed by the enzyme acyl/alkyl-DHAP reductase, which is found in the membrane of both the peroxisome and endoplasmic reticulum (ER). Acyl/alkyl-DHAP reductase uses NADPH as a cofactor to reduce the ketone of the 1-alkyl-DHAP using a classical hydride transfer mechanism. The remainder of plasmalogen synthesis occurs using enzymes in the ER. Lysophosphatidate acyltransferases (LPA-ATs) transfer the acyl component of a polyunsaturated acyl-CoA to the the 1-alkyl-DHAP, creating a 1-alkyl-2-acylglycerol 3-phosphate. The phosphate is then removed by lipid phosphate phosphohydrolase I (PAP-I), and the head group is attached by a choline/ethanolaminephosphotransferase. The majority of plasmalogens have either ethanolamine or choline as a headgroup, although a small amount of serine and inositol-linked ether-phospholipids can also be found. In the final step, the vinyl-ether linkage is created by plasmanylethanolamine desaturase, which catalyzes the formation of a double bond in the alkyl chain of the plasmalogen.

## Steps
1. Eicosanoyl-CoA + Dihydroxyacetone phosphate => Coenzyme A + DHAP(18:0); enzyme: Dihydroxyacetone phosphate acyltransferase and Alkyldihydroxyacetonephosphate synthase (Agps, Gnpat); EC 2.3.1.42; in Peroxisome
2. Octadecanol + DHAP(18:0) => Stearic acid + DHAP(18:0e); enzyme: Dihydroxyacetone phosphate acyltransferase and Alkyldihydroxyacetonephosphate synthase (Agps, Gnpat); EC 2.3.1.42; in Peroxisome
3. Transport: DHAP(18:0e) [Peroxisome] => DHAP(18:0e) [Endoplasmic Reticulum]
4. LPA(18:0e/0:0) + Arachidonyl-CoA => 1-alkyl-2-acylglycerol 3 phosphate(18:0/20:4) + Coenzyme A; enzyme: 1-acylglycerol-3-phosphate O-acyltransferase 1; EC 2.3.1.51; in Endoplasmic Reticulum
5. 1-alkyl-2-acylglycerol 3 phosphate(18:0/20:4) + Water => 1-alkyl-2-acylglycerol + Phosphate; enzyme: Phospholipid phosphatase 1 (Plpp1); EC 3.1.3.4; in Endoplasmic Reticulum
6. CDP-Ethanolamine + 1-alkyl-2-acylglycerol => Cytidine monophosphate + 1-alkyl-2-acylglycerol 3 phosphoethanolamine(18:0/20:4); enzyme: Selenoprotein I; in Endoplasmic Reticulum

## Proteins
1-acylglycerol-3-phosphate O-acyltransferase 1; Dihydroxyacetone phosphate acyltransferase (Gnpat, Q9ES71); Alkyldihydroxyacetonephosphate synthase, peroxisomal (Agps, Q9EQR2); Selenoprotein I; Phospholipid phosphatase 1 (Plpp1, Q8K594)

## Metabolites
1-alkyl-2-acylglycerol; 1-alkyl-2-acylglycerol 3 phosphate(18:0/20:4); 1-alkyl-2-acylglycerol 3 phosphoethanolamine(18:0/20:4); Arachidonyl-CoA; CDP-Ethanolamine; Coenzyme A; Cytidine monophosphate; DHAP(18:0); DHAP(18:0e); Dihydroxyacetone phosphate; Eicosanoyl-CoA; LPA(18:0e/0:0); Octadecanol; Phosphate; Stearic acid; Water

## References
PMID 22673903, PMID 2340111, PMID 8399344, PMID 15057822, PMID 10359651, PMID 11704545, PMID 8663293